A KEGG organism pathway
Organism: Paracoccus yeei (Prokaryotes > Bacteria > Alphaproteobacteria > Paracoccus)
Genes are placed on KEGG's reference pathway by orthology. The organism may not use every step.

Reactions:
L-Aspartate => 4-Phospho-L-aspartate. ATP + L-Aspartate <=> ADP + 4-Phospho-L-aspartate (R00480, EC 2.7.2.4). Catalysed by aspartate kinase: A6J80_15395.
Sulfate => Adenylyl sulfate. ATP + Sulfate <=> Diphosphate + Adenylyl sulfate (R00529, EC 2.7.7.4). Catalysed by sulfate adenylyltransferase: A6J80_15670.
Pyruvate + L-Aspartate 4-semialdehyde => (2S,4S)-4-Hydroxy-2,3,4,5-tetrahydrodipicolinate. L-Aspartate 4-semialdehyde + Pyruvate <=> (2S,4S)-4-Hydroxy-2,3,4,5-tetrahydrodipicolinate + H2O (R10147, EC 4.3.3.7). Catalysed by 4-hydroxy-tetrahydrodipicolinate synthase: A6J80_19530, A6J80_19730, A6J80_06705, A6J80_14405.
(2S,4S)-4-Hydroxy-2,3,4,5-tetrahydrodipicolinate => 2,3,4,5-Tetrahydrodipicolinate. 2,3,4,5-Tetrahydrodipicolinate + NAD+ + H2O <=> (2S,4S)-4-Hydroxy-2,3,4,5-tetrahydrodipicolinate + NADH + H+ (R04198, EC 1.17.1.8). Catalysed by 4-hydroxy-tetrahydrodipicolinate reductase: A6J80_09510.
(2S,4S)-4-Hydroxy-2,3,4,5-tetrahydrodipicolinate => 2,3,4,5-Tetrahydrodipicolinate. 2,3,4,5-Tetrahydrodipicolinate + NADP+ + H2O <=> (2S,4S)-4-Hydroxy-2,3,4,5-tetrahydrodipicolinate + NADPH + H+ (R04199, EC 1.17.1.8). Catalysed by 4-hydroxy-tetrahydrodipicolinate reductase: A6J80_09510.

Other genes on the map:
A6J80_09410: aspartate-semialdehyde dehydrogenase [K00133; EC 1.2.1.11]

The pathway described above: Monobactam biosynthesis - Paracoccus yeei
KEGG pathway pye00261
Class: Metabolism > Biosynthesis of other secondary metabolites

Monobactams are beta-lactam antibiotics containing a monocyclic beta-lactam nucleus, which is structurally different from penicillin and cephalosporin core structures with another fused ring. This diagram shows biosynthesis of nocardicin A, a naturally occurring monobactam, via the pentapeptide formed by condensation of L-4-hydroxyphenylglycine (L-pHPG), L-arginine and L-serine. Other naturally occurring monobactams are also shown but the biosynthetic pathway is not yet fully characterized. Sulfazecin and other 3-aminomonobactamic acid derivatives are derived from serine or threonine, and tabtoxinine-beta-lactam is a phytotoxin. Aztreonam, a synthetic monobactam originally isolated as SQ 26,180 from Chromobacterium violaceum, is the first clinically used monobactam.
